Glycine, serine, alanine, and threonine metabolism in Ohtaekwangia koreensis DSM 25262
Subsystem of EMBL GEMs Ohtaekwangia koreensis DSM 25262, a genome-scale metabolic model of Ohtaekwangia koreensis DSM 25262. It holds 3 reactions and 3 genes.
The model file names no subsystems; reactions are grouped by the subsystem or pathway that their identifiers have in BiGG, VMH, KEGG or MetaCyc, so a group may be only a fragment of its pathway.

1. Glycine C acetyltransferase  irreversible (GLYATi), EC 2.3.1.37
   L-2-Amino-3-oxobutanoate + CoA => Acetyl-CoA + Glycine  (cytosol)
   Genes: WP_079684801.1

2. L-allo-Threonine Aldolase (THRA2i), EC 4.1.2.5
   L-Allo-threonine => Acetaldehyde + Glycine  (cytosol)
   Genes: WP_079687685.1 or WP_079690433.1

3. Threonine aldolase (THRAi), EC 4.1.2.5
   L-Threonine => Acetaldehyde + Glycine  (cytosol)
   Genes: WP_079687685.1 or WP_079690433.1